Pathway: Protein processing in endoplasmic reticulum - Ruminococcus champanellensis
KEGG pathway rch04141
Organism: Ruminococcus champanellensis (Prokaryotes > Bacteria > Clostridia > Ruminococcus)
Derived from the reference map by orthology, which does not show that the pathway is active here.
Only part of this genome's gene assignments is listed here.
Class: Genetic Information Processing > Folding, sorting and degradation

The endoplasmic reticulum (ER) is a subcellular organelle where proteins are folded with the help of lumenal chaperones. Newly synthesized peptides enter the ER via the sec61 pore and are glycosylated. Correctly folded proteins are packaged into transport vesicles that shuttle them to the Golgi complex. Misfolded proteins are retained within the ER lumen in complex with molecular chaperones. Proteins that are terminally misfolded bind to BiP and are directed toward degradation through the proteasome in a process called ER-associated degradation (ERAD). Accumulation of misfolded proteins in the ER causes ER stress and activates a signaling pathway called the unfolded protein response (UPR). In certain severe situations, however, the protective mechanisms activated by the UPR are not sufficient to restore normal ER function and cells die by apoptosis.

Genes
* RUM_22830: molecular chaperone HtpG [K04079]
* RUM_10900: HSP20 family protein [K13993]
